A KEGG organism pathway
Organism: Gimesia aquarii (Prokaryotes > Bacteria > Planctomycetota > Gimesia)
Derived from the reference map by orthology, which does not show that the pathway is active here.
Only part of this genome's gene assignments is listed here.

[Genes]
* htpG (V144x_26710): molecular chaperone HtpG [K04079]
* hspA_1 (V144x_06270): HSP20 family protein [K13993]
* hspA_2 (V144x_20390): HSP20 family protein [K13993]
* V144x_25290: HSP20 family protein [K13993]
* hspA_4 (V144x_42540): HSP20 family protein [K13993]

Name of this pathway: Protein processing in endoplasmic reticulum - Gimesia aquarii
KEGG pathway gaw04141
Class: Genetic Information Processing > Folding, sorting and degradation
